UMP biosynthesis via de novo pathway in Glaesserella parasuis SH0165

Class: Pyrimidine metabolism. Proteins placed by automatic annotation (unreviewed entries).

Sub-pathway: (S)-dihydroorotate from bicarbonate
Step 1 of 3: carbamoyl-phosphate synthase (glutamine-hydrolyzing) (EC 6.3.5.5); glutaminase (EC 3.5.1.2). Genes: carA (HAPS_1892, B8F7S8)
  hydrogencarbonate + L-glutamine + 2 ATP + H2O = carbamoyl phosphate + L-glutamate + 2 ADP + phosphate + 2 H(+) [RHEA:18633]
  L-glutamine + H2O = L-glutamate + NH4(+) [RHEA:15889]
Step 1 of 3: carbamoyl-phosphate synthase (glutamine-hydrolyzing) (EC 6.3.5.5); carbamoyl-phosphate synthase (ammonia) (EC 6.3.4.16). Genes: carB (HAPS_1893, B8F7S9)
  hydrogencarbonate + L-glutamine + 2 ATP + H2O = carbamoyl phosphate + L-glutamate + 2 ADP + phosphate + 2 H(+) [RHEA:18633]
  hydrogencarbonate + NH4(+) + 2 ATP = carbamoyl phosphate + 2 ADP + phosphate + 2 H(+) [RHEA:18029]
